Organism: Paenimyroides aestuarii SCSIO 72103, genome GCF_024628805.1 (Bacteroidota); 12 of 16 orthologous groups of one pathway present.

- GltA, Citrate synthase (COG0372; EC 2.3.3.16): NPX36_RS08150 (WP_257498241.1, 427 aa)
  oxaloacetate + acetyl-CoA + H2O = citrate + CoA + H(+)
- AcnA, Aconitase A (COG1048; EC 4.2.1.3): NPX36_RS12350 (WP_257499025.1, 753 aa)
  citrate = D-threo-isocitrate
- IcdM, Isocitrate dehydrogenase (COG2838; EC 1.1.1.42): NPX36_RS13720 (WP_257500756.1, 740 aa)
  D-threo-isocitrate + NADP(+) = 2-oxoglutarate + CO2 + NADPH
- LeuB, Isocitrate dehydrogenase (COG0473; EC 1.1.1.42): NPX36_RS06775 (WP_257500650.1, 478 aa)
  D-threo-isocitrate + NADP(+) = 2-oxoglutarate + CO2 + NADPH
- SucA, 2-oxoglutarate dehydrogenase complex, dehydrogenase (E1) component (COG0567; EC 1.2.4.2): NPX36_RS08535 (WP_257498315.1, 921 aa)
  N(6)-[(R)-lipoyl]-L-lysyl-[protein] + 2-oxoglutarate + H(+) = N(6)-[(R)-S(8)-succinyldihydrolipoyl]-L-lysyl-[protein] + CO2
- SucD, Succinyl-CoA synthetase, alpha subunit (COG0074; EC 6.2.1.5): NPX36_RS12940 (WP_257499142.1, 291 aa)
  succinate + ATP + CoA = succinyl-CoA + ADP + phosphate
- SucC, Succinyl-CoA synthetase, beta subunit (COG0045; EC 6.2.1.5): NPX36_RS11655 (WP_257498883.1, 397 aa)
  succinate + ATP + CoA = succinyl-CoA + ADP + phosphate
- SdhA, Succinate dehydrogenase, flavoprotein subunit (COG1053; EC 1.3.5.1): NPX36_RS06175 (WP_257500542.1, 666 aa)
  a quinone + succinate = fumarate + a quinol
- SdhB/FrdB, Succinate dehydrogenase, Fe-S protein subunit (COG0479; EC 1.3.5.1): NPX36_RS06180 (WP_257500543.1, 247 aa)
  a quinone + succinate = fumarate + a quinol
- TtdA, Fumarate hydratase class I, N-terminal domain (COG1951; EC 4.2.1.2): NPX36_RS02415 (WP_317618273.1, 533 aa)
  (S)-malate = fumarate + H2O
- FumA, Fumarate hydratase class I, C-terminal domain (COG1838; EC 4.2.1.2): NPX36_RS02415 (WP_317618273.1, 533 aa)
  (S)-malate = fumarate + H2O
- FumC, Fumarase hydratase, class II (COG0114; EC 4.2.1.2): NPX36_RS09110 (WP_257498423.1, 461 aa)
  (S)-malate = fumarate + H2O
Not found in this genome: AcnB (COG1049), Icd (COG0538), Mdh (COG0039), AllD (COG2055)

Pathway or system: TCA cycle.
